CTP biosynthesis via salvage pathway in Kinneretia aquatilis

Class: Pyrimidine metabolism. Proteins placed by automatic annotation (unreviewed entries).

Sub-pathway: CTP from cytidine
Step 1 of 3: uridine/cytidine kinase (EC 2.7.1.48). Genes: udk (C1O66_12195, A0A2N8KXM9)
  cytidine + ATP = CMP + ADP + H(+) [RHEA:24674]
  uridine + ATP = UMP + ADP + H(+) [RHEA:16825]
